Metabolic network seed_Seed261594_1 of Bacillus anthracis: one group of reactions.

- superoxide:superoxide oxidoreductase (rxn00206): 2 superoxide + 2 H(+) => H2O2 + O2 [cytoplasm]. Genes: peg.1677 or peg.4458 or peg.5059 or peg.5576

Group: Oxidoreductases: acting on superoxide as acceptor (EC 1.15)
